Carbohydrate-active enzymes of one genome, by CAZy family (locus or protein name [GenBank protein]).
Glycoside Hydrolases (GH) in 1 proteins; GlycosylTransferases (GT) in 12 proteins

GH18 (1): PKH_010100 [CAQ37840.1]
GT1 (2): PKH_011200 (possible fragment) [CAQ37952.1]; PKH_040860 (fragment) [CAQ38458.1]
GT2 (1): PKH_093900 [CAQ40191.1]
GT4 (1): PKH_061680 [CAA9987222.1]
GT22 (1): PKH_121290 [CAQ41206.1]
GT31 (1): PKNH_0832300 [VVS77438.1]
GT50 (1): PKNH_1311000 [VVS79622.1]
GT66 (1): PKH_091400 (fragment) [CAQ39940.1]
GT68 (1): PKH_070660 [CAQ39137.1]
GT76 (1): PKNH_1467000 [CAQ42424.1]
GT98 (1): PKNH_0112700 [VVS75682.1]
GTnc (1): PKNH_0728500 [VVS77050.1]

This is Plasmodium knowlesi strain H.